Organism: Desulfoluna butyratoxydans. Proteins placed by automatic annotation (unreviewed entries).

Sub-pathway: GMP from XMP (L-Gln route)
Step 1 of 1: GMP synthase (glutamine-hydrolyzing) (EC 6.3.5.2). Genes: guaA (MSL71_29270, A0A4U8YN96)
  XMP + L-glutamine + ATP + H2O = GMP + L-glutamate + AMP + diphosphate + 2 H(+) [RHEA:11680]

Pathway: GMP biosynthesis (purine metabolism) in Desulfoluna butyratoxydans.
